2-deoxy-D-ribose 1-phosphate degradation in Haplochromis burtoni

Class: Carbohydrate degradation. Proteins placed by automatic annotation (unreviewed entries).

Sub-pathway: D-glyceraldehyde 3-phosphate and acetaldehyde from 2-deoxy-alpha-D-ribose 1-phosphate
Step 2 of 2: deoxyribose-phosphate aldolase (EC 4.1.2.4). Genes: ENSHBUG00000017778.1 (A0A3Q2VTV3)
  2-deoxy-D-ribose 5-phosphate = D-glyceraldehyde 3-phosphate + acetaldehyde [RHEA:12821]
